Predicted complex FAM193B-MTMR1-NAE1-TRIM10
Organism: Homo sapiens
Complex Portal accession: CPX-20540

Components:
NAE1 (NEDD8-activating enzyme E1 regulatory subunit, UniProt Q13564)
MTMR1 (Phosphatidylinositol-3-phosphate phosphatase MTMR1, UniProt Q13613)
FAM193B (Protein FAM193B, UniProt Q96PV7)
TRIM10 (E3 ubiquitin-protein ligase TRIM10, UniProt Q9UDY6)

hu.MAP: huMAP3_06965.1
Evidence: machine learning method evidence used in automatic assertion (ECO:0008004)